Glycine cleavage in Opitutus terrae PB90-1

Genome GCF_000019965.1 (Verrucomicrobiota); 5 of 5 orthologous groups present.

- GcvP1, Glycine cleavage system protein P (pyridoxal-binding), N-terminal domain (COG0403; EC 1.4.4.2): OTER_RS09775 (WP_012374749.1, 959 aa)
- GcvP2, Glycine cleavage system protein P (pyridoxal-binding), C-terminal domain (COG1003; EC 1.4.4.2): OTER_RS09775 (WP_012374749.1, 959 aa)
- GcvT, Glycine cleavage system protein T (aminomethyltransferase) (COG0404; EC 2.1.2.10): OTER_RS17025 (WP_012376170.1, 369 aa)
- GcvH, Glycine cleavage system protein H (lipoate-binding) (COG0509): OTER_RS17020 (WP_012376169.1, 127 aa)
- Lpd, Dihydrolipoyl dehydrogenase (COG1249; EC 1.8.1.4): OTER_RS01550 (WP_012373137.1, 525 aa), OTER_RS13740 (WP_012375528.1, 465 aa), OTER_RS13910 (WP_012375562.1, 462 aa), OTER_RS21170 (WP_012376993.1, 481 aa)
